# Efferocytosis - Sphingomonas cannabina
KEGG pathway scab04148
Organism: Sphingomonas cannabina (Prokaryotes > Bacteria > Alphaproteobacteria > Sphingomonas)
Projected from a reference pathway through KEGG orthologs, so not all of it need apply to this organism.
Class: Cellular Processes > Transport and catabolism

## Genes
* LZK98_10645: type III PLP-dependent enzyme [K01581; EC 4.1.1.17]
* petA (LZK98_04435): ubiquinol-cytochrome c reductase iron-sulfur subunit [K00411; EC 7.1.1.8]
